Pathway: Pentose and glucuronate interconversions - Natrarchaeobaculum aegyptiacum
KEGG pathway naj00040
Organism: Natrarchaeobaculum aegyptiacum (Prokaryotes > Archaea > Methanobacteriota > Natrarchaeobaculum)
Derived from the reference map by orthology, which does not show that the pathway is active here.
Class: Metabolism > Carbohydrate metabolism

## Reactions
  UDP-glucose <=> UDP-glucuronate. UDP-glucose + H2O + 2 NAD+ <=> UDP-glucuronate + 2 NADH + 2 H+ (R00286, EC 1.1.1.22). Catalysed by UDPglucose 6-dehydrogenase: B1756_13735.
  D-Xylose => D-Xylonolactone. D-Xylose + NAD+ <=> D-Xylonolactone + NADH + H+ (R01429, EC 1.1.1.121, 1.1.1.175). Catalysed by D-xylose 1-dehydrogenase (NADP+, D-xylono-1,5-lactone-forming): B1756_07875.
  D-Xylose => D-Xylonolactone. D-Xylose + NADP+ <=> D-Xylonolactone + NADPH + H+ (R01430, EC 1.1.1.179). Catalysed by D-xylose 1-dehydrogenase (NADP+, D-xylono-1,5-lactone-forming): B1756_07875.
